Oxidative phosphorylation in Rotaria socialis

Class: Energy metabolism. Proteins placed by automatic annotation (unreviewed entries).

Member: cytochrome-c oxidase (EC 7.1.1.9). Genes: COI (A2T2T2), A8BYR6
  4 Fe(II)-[cytochrome c] + O2 + 8 H(+)(in) = 4 Fe(III)-[cytochrome c] + 2 H2O + 4 H(+)(out) [RHEA:11436]
Other members. Genes: UJA718_LOCUS8745 (A0A817PYR2), UJA718_LOCUS5920 (A0A817YSF7), UJA718_LOCUS18892 (A0A819BRB8), UJA718_LOCUS9151 (A0A820EC30), UJA718_LOCUS331 (A0A820YPG6), UJA718_LOCUS13656 (A0A820YUH1)
